D-glycero-D-manno-heptose 7-phosphate biosynthesis in Pararcticibacter amylolyticus

Class: Carbohydrate biosynthesis. Proteins placed by automatic annotation (unreviewed entries).

Sub-pathway: D-glycero-alpha-D-manno-heptose 7-phosphate and D-glycero-beta-D-manno-heptose 7-phosphate from sedoheptulose 7-phosphate
Step 1 of 1: D-sedoheptulose-7-phosphate isomerase (EC 5.3.1.28). Genes: gmhA (DDR33_09365, A0A2U2PIB0)
  2 D-sedoheptulose 7-phosphate = D-glycero-alpha-D-manno-heptose 7-phosphate + D-glycero-beta-D-manno-heptose 7-phosphate [RHEA:27489]
